Bacterial secretion system - Parvimonas micra
KEGG pathway pmic03070
Organism: Parvimonas micra (Prokaryotes > Bacteria > other Bacillota > Parvimonas)
Derived from the reference map by orthology, which does not show that the pathway is active here.
Class: Environmental Information Processing > Membrane transport

Genes:
- NW74_04600: preprotein translocase subunit SecE [K03073]
- NW74_04285: preprotein translocase subunit SecG [K03075]
- NW74_03000: preprotein translocase subunit SecY [K03076]
- NW74_03560: preprotein translocase subunit YajC [K03210]
- NW74_00200: hypothetical protein [K03217]
- NW74_01615: preprotein translocase subunit SecA [K03070; EC 7.4.2.8]
- NW74_03875: cell division protein FtsY [K03110]
- NW74_03865: signal recognition particle [K03106; EC 3.6.5.4]
